Organism: Arabis alpina
Source: PlantRegMap
Method: promoter motif matches that lie in conserved elements or pass the FunTFBS conservation filter

Targets with a functional binding site (FunTFBS) (63):
AALP_AA4G020600, AALP_AA1G028200, AALP_AA5G080900, AALP_AA4G024700, AALP_AA4G053700, AALP_AA7G247400, AALP_AA8G041000, AALP_AA1G214400, AALP_AA3G223300, AALP_AA7G180800, AALP_AA1G271100, AALP_AA8G040900, AALP_AA5G259800, AALP_AA3G115900, AALP_AA5G084600, AALP_AA8G377900, AALP_AA5G066900, AALP_AA3G345200, AALP_AA3G323900, AALP_AA8G101600, AALP_AA3G326100, AALP_AA3G342000, AALP_AA3G348700, AALP_AA6G332200, AALP_AA8G288200,
AALP_AA8G288300, AALP_AA1G069100, AALP_AA1G256600, AALP_AA2G126700, AALP_AA5G054200, AALP_AA3G036000, AALP_AA4G128700, AALP_AA4G056600, AALP_AA1G160100, AALP_AA2G126800, AALP_AA2G133200, AALP_AAs40498U001000, AALP_AAs47270U000100, AALP_AA2G113900, AALP_AA1G234400, AALP_AA6G189500, AALP_AA1G071300, AALP_AA4G066400, AALP_AA2G155700, AALP_AA1G206900, AALP_AA6G226300, AALP_AA8G035700, AALP_AA4G201100, AALP_AA6G216800, AALP_AA4G126500,
AALP_AA6G191700, AALP_AA6G080700, AALP_AA3G115800, AALP_AA8G288400, AALP_AA8G414800, AALP_AA4G066500, AALP_AA3G060700, AALP_AA7G276100, AALP_AA3G363600, AALP_AA5G049800, AALP_AA1G136900, AALP_AA7G270200, AALP_AA1G113000

Targets with a motif in a conserved element (168):
AALP_AA1G018100 AALP_AA1G064700 AALP_AA1G082700 AALP_AA1G086200 AALP_AA1G112100 AALP_AA1G117600 AALP_AA1G117700 AALP_AA1G166500 AALP_AA1G193700 AALP_AA1G204300 AALP_AA1G208100 AALP_AA1G220300 AALP_AA1G236800 AALP_AA1G241100 AALP_AA1G256000 AALP_AA1G256400 AALP_AA1G260800 AALP_AA1G263300 AALP_AA1G294000 AALP_AA1G301600 AALP_AA2G121800 AALP_AA2G133700 AALP_AA2G141000 AALP_AA2G170100 AALP_AA2G186700
AALP_AA2G189500 AALP_AA2G189600 AALP_AA2G189700 AALP_AA2G190200 AALP_AA2G212000 AALP_AA2G216400 AALP_AA3G003100 AALP_AA3G068100 AALP_AA3G077200 AALP_AA3G089900 AALP_AA3G090600 AALP_AA3G102000 AALP_AA3G111600 AALP_AA3G114000 AALP_AA3G119800 AALP_AA3G212400 AALP_AA3G212900 AALP_AA3G215900 AALP_AA3G281400 AALP_AA3G287100 AALP_AA3G306500 AALP_AA3G315900 AALP_AA4G004700 AALP_AA4G018400 AALP_AA4G042000
AALP_AA4G062800 AALP_AA4G143800 AALP_AA4G166200 AALP_AA4G170000 AALP_AA4G188100 AALP_AA4G189000 AALP_AA4G200200 AALP_AA4G207900 AALP_AA4G214100 AALP_AA4G214900 AALP_AA4G215400 AALP_AA4G218300 AALP_AA4G235900 AALP_AA4G259900 AALP_AA4G273100 AALP_AA5G005100 AALP_AA5G009900 AALP_AA5G023500 AALP_AA5G024500 AALP_AA5G072500 AALP_AA5G083200 AALP_AA5G090300 AALP_AA5G099500 AALP_AA5G112200 AALP_AA5G120200
AALP_AA5G123700 AALP_AA5G130500 AALP_AA5G136900 AALP_AA5G138400 AALP_AA5G171200 AALP_AA5G173200 AALP_AA5G203000 AALP_AA5G216300 AALP_AA5G216500 AALP_AA5G233600 AALP_AA5G234100 AALP_AA5G252300 AALP_AA5G272700 AALP_AA5G280000 AALP_AA5G287900 AALP_AA5G293200 AALP_AA6G002400 AALP_AA6G007300 AALP_AA6G073500 AALP_AA6G080400 AALP_AA6G104400 AALP_AA6G211700 AALP_AA6G283200 AALP_AA6G286800 AALP_AA6G293500
AALP_AA6G308200 AALP_AA6G357800 AALP_AA7G010900 AALP_AA7G053800 AALP_AA7G100700 AALP_AA7G121800 AALP_AA7G121900 AALP_AA7G142300 AALP_AA7G152500 AALP_AA7G153400 AALP_AA7G171900 AALP_AA7G224700 AALP_AA7G230600 AALP_AA7G237200 AALP_AA7G237300 AALP_AA7G238900 AALP_AA7G252700 AALP_AA7G258900 AALP_AA7G268900 AALP_AA7G273700 AALP_AA8G007200 AALP_AA8G013900 AALP_AA8G021600 AALP_AA8G026800 AALP_AA8G027600
AALP_AA8G029400 AALP_AA8G032000 AALP_AA8G056700 AALP_AA8G079500 AALP_AA8G085900 AALP_AA8G088900 AALP_AA8G089200 AALP_AA8G091600 AALP_AA8G093400 AALP_AA8G118500 AALP_AA8G123900 AALP_AA8G149500 AALP_AA8G151500 AALP_AA8G180500 AALP_AA8G183100 AALP_AA8G191000 AALP_AA8G195600 AALP_AA8G229700 AALP_AA8G238200 AALP_AA8G240900 AALP_AA8G299000 AALP_AA8G304100 AALP_AA8G318700 AALP_AA8G347400 AALP_AA8G352000
AALP_AA8G352900 AALP_AA8G405600 AALP_AA8G411900 AALP_AA8G418300 AALP_AA8G425300 AALP_AA8G432500 AALP_AA8G452200 AALP_AA8G452900 AALP_AA8G490900 AALP_AAs39991U000100 AALP_AAs59055U000200 AALP_AAs59600U000200 AALP_AAs61025U000100 AALP_AAs66918U000700 AALP_AAs68607U000100 AALP_AAs70636U000400 MLO SPL4

Regulon: AALP_AA3G201200 targets
